avenacin biosynthesis, initial reactions

Organism: Catharanthus roseus
Source: CroseusCyc enzyme list, placed on PMN pathways by enzyme name (computationally predicted pathway/genome database)

Identifier: PWY-6115
Pathway class: Triterpenoid Biosynthesis
Linked pathways: cycloartenol -> phytosterol biosynthesis (plants); (3S)-2,3-epoxy-2,3-dihydrosqualene -> epoxysqualene biosynthesis
Evidence in the reference record: computational

Summary (from the reference record of this pathway):
avenacin is a antifungal saponins in which the aglycones are β-amyrin-derived pentacyclic triterpenoids esterified with either N-methylanthranilic acid or benzoic acid, and the sugar unit is a branched trisaccharide. They are found exclusively in Avena oat roots and have been implicated in the resistance of Avena seedlings to the fungal soil pathogen Gaeumannomyces graminis var. tritici, the causal agent of `take-all' disease of wheat and barley. The pentacyclic triterpenoid part of the avenacins, in common with the tetracyclic triterpenoid ring system of the phytosterols and their conjugates, is formed from mevalonic acid by way of isopentenyl diphosphate, farnesyl diphosphate and 2,3-oxidosqualene. The avenacin and phytosterol pathways then diverge with the cyclization of (3S)-2,3-epoxy-2,3-dihydrosqualene to form the β-amyrin needed for avenacin biosynthesis and the cycloartenol needed for phytosterol biosynthesis. The formation of avenacin from β-amyrin requires: (i) extensive oxyfunctionalization of the pentacyclic triterpenoid nucleus of b- amyrin, (ii) esterification of the partly or fully functionalized β-amyrin nucleus with either N-methylanthranilic acid, avenacin A-1 and B-1 or benzoic acid avenacin A-2 and B-2 [PMID 10872206].

Reactions in order:
1. (3S)-2,3-epoxy-2,3-dihydrosqualene => β-amyrin (EC 5.4.99.39; RXN-7570)
   enzyme: beta-amyrin synthase, encoded by CRO_102782, CRO_114690, CRO_110164, CRO_110169, CRO_110170, CRO_110173, CRO_110174
2. (3S)-2,3-epoxy-2,3-dihydrosqualene => cycloartenol (EC 5.4.99.8; CYCLOARTENOL-SYNTHASE-RXN)
   enzyme: cycloartenol synthase, encoded by CRO_133937, CRO_133940, CRO_133944, CRO_133946

Genes (11): CRO_102782, CRO_114690, CRO_110164, CRO_110169, CRO_110170, CRO_110173, CRO_110174, CRO_133937, CRO_133940, CRO_133944, CRO_133946
